spermine and spermidine degradation III

Organism: Capsicum annuum
Source: CannuumCyc enzyme list, placed on PMN pathways by enzyme name (computationally predicted pathway/genome database)

Identifier: PWY-6441
Synonyms: polyamine degradation III
Pathway class: Spermine and Spermidine Degradation
Evidence in the reference record: computational

Summary (from the reference record of this pathway):
General Background Polyamines are widespread in both prokaryotes and eukaryotes, with spermine, spermidine, and putrescine being the most abundant ones. Polyamines play important roles in cell growth and differentiation, in responses to abiotic stress such as potassium deficiency, osmotic shock, drought and salt stress, and in plant-pathogen interactions. In plants, polyamines can be degraded via two routes, the so-called terminal catabolic pathway and the back-conversion pathway. In both cases, H2O2 was produced as a by-product. In the terminal catabolic pathway, plant apoplastic polyamine oxidases (PAOs) oxidize spermine and spermidine to 1,3-diaminopropane, H2O2 and the corresponding aminoaldehydes. These compounds cannot be converted directly to other polyamines. Therefore, this route is referred to as the terminal catabolic pathway [PMID 16406305]. In the back-conversion pathway, polyamines are interconverted. The peroxisome-localized PAOs oxidize spermine to spermidine, and consequently oxidize spermidine to putrescine [PMID 18583528]. Putrescine can be further degraded by putrescine oxidase (see putrescine degradation IV). About This Pathway In the back-conversion pathway, unlike in mammals where acetyl-derivatives of spermine and spemidine are the best substrates of PAOs, the plant PAOs characterized so far act much better on spermine and/or spermidine than their acetyl-derivatives [PMID 18583528, 18703589, 16778015].

Steps:
1. spermine + dioxygen + H2O => spermidine + 3-aminopropanal + hydrogen peroxide (EC 1.5.3.17, 1.5.3.16; RXN-9015)
   enzyme: spermine oxidase, encoded by CA10g08150, CA12g04670, CA04g21030, CA00g42430, CA09g16560, CA01g20940, CA02g18840, CA00g96180, CA03g11620, CA03g16980, CA03g17000, CA03g17010, CA03g17480, CA05g09670, CA05g14790, CA07g06660, CA07g18100, CA07g18110, CA07g18120, CA09g14500
2. spermidine + dioxygen + H2O => putrescine + 3-aminopropanal + hydrogen peroxide (EC 1.5.3.17; RXN-12089)
   enzyme: spermidine oxidase, encoded by CA10g08150, CA12g04670, CA04g21030, CA00g42430, CA09g16560, CA01g20940, CA02g18840, CA00g96180, CA03g11620, CA03g16980, CA03g17000, CA03g17010, CA03g17480, CA05g09670, CA05g14790, CA07g06660, CA07g18100, CA07g18110, CA07g18120, CA09g14500

Genes (20): CA10g08150, CA12g04670, CA04g21030, CA00g42430, CA09g16560, CA01g20940, CA02g18840, CA00g96180, CA03g11620, CA03g16980, CA03g17000, CA03g17010, CA03g17480, CA05g09670, CA05g14790, CA07g06660, CA07g18100, CA07g18110, CA07g18120, CA09g14500
